AGORA2 Exiguobacterium marinum ERR2221224: Glutamate metabolism
Organism: Exiguobacterium marinum ERR2221224
7 reactions and 8 genes.

1. glutamate racemase, EC 5.1.1.3
   D-Glutamate <=> L-glutamate  (cytosol)
   Genes: ERR2221224.contigs.RAST.CDS.1001

2. Glutamine Synthetase, EC 6.3.1.2
   ATP + L-glutamate + Ammonium => ADP + L-glutamine + H+ + phosphate  (cytosol)
   Genes: ERR2221224.contigs.RAST.CDS.1363 or ERR2221224.contigs.RAST.CDS.2605

3. glutaminase, EC 1.4.1.13, 1.4.7.1, 3.5.1.2, 3.5.1.38, 4.3.3.6, 6.3.4.2, 6.3.5.2, 6.3.5.4, 6.3.5.5
   L-glutamine + H2O => L-glutamate + Ammonium  (cytosol)
   Genes: ERR2221224.contigs.RAST.CDS.2773

4. glutamate dehydrogenase (NAD), EC 1.4.1.4
   L-glutamate + H2O + NAD+ => 2-Oxoglutarate + H+ + NADH + Ammonium  (cytosol)
   Genes: ERR2221224.contigs.RAST.CDS.1941

5. L-Glutamate:NADP+ oxidoreductase (transaminating), EC 1.4.1.13
   2 L-glutamate + NADP+ <=> 2-Oxoglutarate + L-glutamine + H+ + NADPH  (cytosol)
   Genes: ERR2221224.contigs.RAST.CDS.2417 and ERR2221224.contigs.RAST.CDS.2418

6. 1-pyrroline-5-carboxylate dehydrogenase, EC 1.5.1.12
   1-Pyrroline-5-carboxylate + 2 H2O + NAD+ => L-glutamate + H+ + NADH  (cytosol)
   Genes: ERR2221224.contigs.RAST.CDS.416

7. 1-pyrroline-5-carboxylate dehydrogenase, EC 1.5.1.12
   L-Glutamate 5-semialdehyde + H2O + NAD+ => L-glutamate + 2 H+ + NADH  (cytosol)
   Genes: ERR2221224.contigs.RAST.CDS.416